Organism: Pontibrevibacter nitratireducens ALG8, genome GCF_011290545.1 (Alphaproteobacteria); 11 of 12 orthologous groups of one pathway present.

- ModA, ABC-type molybdate transport system, periplasmic component (COG0725): G8E03_RS04870 (WP_166189279.1, 245 aa)
- ModB, ABC-type molybdate transport system, permease component (COG4149): G8E03_RS10945 (WP_185804602.1, 231 aa)
- MoaA, GTP 3',8-cyclase MoaA (COG2896; EC 4.1.99.22): G8E03_RS07830 (WP_166190407.1, 335 aa)
  GTP + AH2 + S-adenosyl-L-methionine = (8S)-3',8-cyclo-7,8-dihydroguanosine 5'-triphosphate + 5'-deoxyadenosine + L-methionine + A + H(+)
- MoaC, Molybdenum cofactor biosynthesis enzyme MoaC (COG0315; EC 4.6.1.17): G8E03_RS10815 (WP_166191572.1, 155 aa)
  (8S)-3',8-cyclo-7,8-dihydroguanosine 5'-triphosphate = cyclic pyranopterin phosphate + diphosphate
- MoaE, Molybdopterin synthase catalytic subunit MoaE (COG0314; EC 2.8.1.12): G8E03_RS14855 (WP_166193659.1, 151 aa)
  2 [molybdopterin-synthase sulfur-carrier protein]-C-terminal-Gly-aminoethanethioate + cyclic pyranopterin phosphate + H2O = molybdopterin + 2 [molybdopterin-synthase sulfur-carrier protein]-C-terminal Gly-Gly + 2 H(+)
- MoaD, Molybdopterin synthase sulfur carrier subunit MoaD (COG1977; EC 2.8.1.12): G8E03_RS14860 (WP_166193662.1, 81 aa)
  2 [molybdopterin-synthase sulfur-carrier protein]-C-terminal-Gly-aminoethanethioate + cyclic pyranopterin phosphate + H2O = molybdopterin + 2 [molybdopterin-synthase sulfur-carrier protein]-C-terminal Gly-Gly + 2 H(+)
- MobA, Molybdopterin-guanine dinucleotide biosynthesis protein A (COG0746; EC 2.7.7.77): G8E03_RS06050 (WP_166189763.1, 200 aa)
  Mo-molybdopterin + GTP + H(+) = Mo-molybdopterin guanine dinucleotide + diphosphate
- MobB, Molybdopterin-guanine dinucleotide biosynthesis adapter protein (COG1763): G8E03_RS06055 (WP_166189766.1, 172 aa)
- ThiF, Molybdopterin biosynthesis adenylyltransferase (COG0476; EC 2.7.7.80): G8E03_RS06850 (WP_166190060.1, 476 aa), G8E03_RS12765 (WP_166192550.1, 327 aa), G8E03_RS14325 (WP_166193368.1, 256 aa)
  [molybdopterin-synthase sulfur-carrier protein]-C-terminal Gly-Gly + ATP + H(+) = [molybdopterin-synthase sulfur-carrier protein]-C-terminal Gly-Gly-AMP + diphosphate
- MoeA, Molybdopterin Mo-transferase (COG0303; EC 2.10.1.1): G8E03_RS06060 (WP_166189768.1, 701 aa), G8E03_RS10820 (WP_166191575.1, 389 aa)
  adenylyl-molybdopterin + molybdate = Mo-molybdopterin + AMP + H(+)
- MoaB, Molybdopterin adenylyltransferase MoaB/MogA (COG0521; EC 2.7.7.75): G8E03_RS02110 (WP_166188133.1, 176 aa)
  molybdopterin + ATP + H(+) = adenylyl-molybdopterin + diphosphate
Not found in this genome: ModC (COG4148)

Pathway or system: Molybdopterin biosynthesis.
